Organism: Umboniibacter marinipuniceus. Proteins placed by automatic annotation (unreviewed entries).

Sub-pathway: isopentenyl diphosphate from 1-deoxy-D-xylulose 5-phosphate
Step 1 of 6: 1-deoxy-D-xylulose-5-phosphate reductoisomerase (EC 1.1.1.267). Genes: dxr (DFR27_2009, A0A3M0A792)
  2-C-methyl-D-erythritol 4-phosphate + NADP(+) = 1-deoxy-D-xylulose 5-phosphate + NADPH + H(+) [RHEA:13717]
Step 2 of 6: 2-C-methyl-D-erythritol 4-phosphate cytidylyltransferase (EC 2.7.7.60). Genes: ispD (DFR27_2025, A0A3M0A2M1)
  2-C-methyl-D-erythritol 4-phosphate + CTP + H(+) = 4-CDP-2-C-methyl-D-erythritol + diphosphate [RHEA:13429]
Step 3 of 6: 4-(cytidine 5'-diphospho)-2-C-methyl-D-erythritol kinase (EC 2.7.1.148). Genes: ispE (DFR27_1315, A0A3M0A4J8)
  4-CDP-2-C-methyl-D-erythritol + ATP = 4-CDP-2-C-methyl-D-erythritol 2-phosphate + ADP + H(+) [RHEA:18437]
Step 4 of 6: 2-C-methyl-D-erythritol 2,4-cyclodiphosphate synthase (EC 4.6.1.12). Genes: ispF (DFR27_2026, A0A3M0A8F4)
  4-CDP-2-C-methyl-D-erythritol 2-phosphate = 2-C-methyl-D-erythritol 2,4-cyclic diphosphate + CMP [RHEA:23864]
Step 5 of 6: (E)-4-hydroxy-3-methylbut-2-enyl-diphosphate synthase (flavodoxin) (EC 1.17.7.3). Genes: ispG (DFR27_1833, A0A3M0A341)
  (2E)-4-hydroxy-3-methylbut-2-enyl diphosphate + oxidized [flavodoxin] + H2O + 2 H(+) = 2-C-methyl-D-erythritol 2,4-cyclic diphosphate + reduced [flavodoxin] [RHEA:43604]
Step 6 of 6: 4-hydroxy-3-methylbut-2-enyl diphosphate reductase (EC 1.17.7.4). Genes: ispH (DFR27_2328, A0A3M0A1B3)
  dimethylallyl diphosphate + 2 oxidized [2Fe-2S]-[ferredoxin] + H2O = (2E)-4-hydroxy-3-methylbut-2-enyl diphosphate + 2 reduced [2Fe-2S]-[ferredoxin] + 2 H(+) [RHEA:24825]
  isopentenyl diphosphate + 2 oxidized [2Fe-2S]-[ferredoxin] + H2O = (2E)-4-hydroxy-3-methylbut-2-enyl diphosphate + 2 reduced [2Fe-2S]-[ferredoxin] + 2 H(+) [RHEA:24488]

Pathway: isopentenyl diphosphate biosynthesis via DXP pathway (isoprenoid biosynthesis) in Umboniibacter marinipuniceus.
